Exchange and demand reactions in Methanoregula formicica SMSP
Subsystem of KBase model GCF_000327485.1, a genome-scale metabolic model of Methanoregula formicica SMSP. It holds 43 reactions.

Boundary reactions, extracellular space, leaves the system: Arsenate; CO2; Vitamin B12r; L-Lysine; Nitrate; L-Isoleucine; Hg2+; L-Lactate; Nitrite; L-Tryptophan; Taurine; L-Leucine; Formate; Fe(III)dicitrate; L-Valine; Cd2+; Arsenite; Cbl; BIOT; PPi; Vitamin B12; Pb; Citrate; L-Proline.
Boundary reactions, extracellular space, both ways: Fe2+; Co2+; Mg; Zn2+; Cl-; Mn2+; fe3; D-Glucose; NH3; Na+; Phosphate; Ca2+; K+; O2; H+; H2O; Cu2+; Sulfate.
Boundary reactions, cytosol, leaves the system: Biomass.